SapurV1A.1274s0030 targets
Salix purpurea, PlantRegMap

Method: promoter scan with the factor's binding motif, no further support

Genes with the motif in their promoter (312):
SapurV1A.0043s0790 SapurV1A.0034s0230 SapurV1A.0043s0370 SapurV1A.0107s0430 SapurV1A.3406s0010 SapurV1A.0831s0110 SapurV1A.0472s0110 SapurV1A.0579s0160 SapurV1A.1066s0030 SapurV1A.0581s0140 SapurV1A.1356s0050 SapurV1A.0123s0440 SapurV1A.0282s0070 SapurV1A.0266s0030 SapurV1A.0036s0350 SapurV1A.0746s0040 SapurV1A.0425s0110 SapurV1A.0627s0080 SapurV1A.0045s0130 SapurV1A.0789s0070 SapurV1A.0411s0090 SapurV1A.0070s0700 SapurV1A.1732s0070 SapurV1A.0308s0260 SapurV1A.0025s0550
SapurV1A.1152s0060 SapurV1A.0050s0200 SapurV1A.0390s0130 SapurV1A.0622s0070 SapurV1A.0090s0310 SapurV1A.0045s0650 SapurV1A.1158s0080 SapurV1A.0164s0190 SapurV1A.0278s0120 SapurV1A.0485s0140 SapurV1A.0085s0320 SapurV1A.0919s0050 SapurV1A.0306s0320 SapurV1A.0921s0120 SapurV1A.0587s0040 SapurV1A.1843s0010 SapurV1A.0061s0290 SapurV1A.0089s0390 SapurV1A.0006s1080 SapurV1A.1965s0020 SapurV1A.2466s0010 SapurV1A.1021s0040 SapurV1A.0307s0190 SapurV1A.1152s0040 SapurV1A.1176s0120
SapurV1A.1342s0060 SapurV1A.1050s0070 SapurV1A.0094s0110 SapurV1A.0468s0190 SapurV1A.0629s0150 SapurV1A.0331s0020 SapurV1A.0622s0110 SapurV1A.1088s0100 SapurV1A.0605s0040 SapurV1A.0249s0040 SapurV1A.1016s0020 SapurV1A.0036s1260 SapurV1A.2642s0020 SapurV1A.0565s0060 SapurV1A.0033s0700 SapurV1A.0268s0110 SapurV1A.1147s0010 SapurV1A.0290s0030 SapurV1A.1486s0060 SapurV1A.1287s0010 SapurV1A.0696s0070 SapurV1A.0044s0710 SapurV1A.0258s0290 SapurV1A.0194s0280 SapurV1A.0166s0240
SapurV1A.3409s0030 SapurV1A.0977s0050 SapurV1A.2616s0010 SapurV1A.0539s0190 SapurV1A.0184s0050 SapurV1A.0056s0320 SapurV1A.0378s0010 SapurV1A.2290s0010 SapurV1A.1302s0020 SapurV1A.0651s0140 SapurV1A.0154s0150 SapurV1A.0896s0130 SapurV1A.0245s0020 SapurV1A.0735s0080 SapurV1A.1387s0070 SapurV1A.0203s0100 SapurV1A.0012s0320 SapurV1A.3977s0020 SapurV1A.0005s0390 SapurV1A.0596s0180 SapurV1A.0554s0310 SapurV1A.0444s0130 SapurV1A.0766s0170 SapurV1A.0010s0380 SapurV1A.0766s0100
SapurV1A.0003s0660 SapurV1A.1179s0060 SapurV1A.0274s0210 SapurV1A.0655s0020 SapurV1A.0090s0370 SapurV1A.0022s0430 SapurV1A.3046s0010 SapurV1A.2273s0020 SapurV1A.0268s0020 SapurV1A.0143s0230 SapurV1A.0468s0040 SapurV1A.1135s0040 SapurV1A.0360s0010 SapurV1A.0953s0100 SapurV1A.0203s0220 SapurV1A.0044s0040 SapurV1A.0365s0130 SapurV1A.0051s0580 SapurV1A.0050s0580 SapurV1A.0060s0040 SapurV1A.0388s0190 SapurV1A.0104s0350 SapurV1A.1352s0040 SapurV1A.0728s0150 SapurV1A.0053s0420
SapurV1A.0413s0160 SapurV1A.0182s0050 SapurV1A.0089s0100 SapurV1A.0947s0020 SapurV1A.0549s0020 SapurV1A.4845s0010 SapurV1A.0118s0060 SapurV1A.0498s0100 SapurV1A.0079s0310 SapurV1A.0166s0270 SapurV1A.0348s0350 SapurV1A.0016s0880 SapurV1A.3076s0010 SapurV1A.0090s0330 SapurV1A.0241s0150 SapurV1A.2161s0020 SapurV1A.1072s0100 SapurV1A.1328s0040 SapurV1A.0221s0150 SapurV1A.0142s0180 SapurV1A.0481s0060 SapurV1A.0006s0540 SapurV1A.0199s0320 SapurV1A.0218s0060 SapurV1A.0390s0120
SapurV1A.0446s0060 SapurV1A.0004s1080 SapurV1A.0223s0170 SapurV1A.0057s0130 SapurV1A.0768s0120 SapurV1A.0478s0110 SapurV1A.0034s0660 SapurV1A.2266s0020 SapurV1A.0208s0250 SapurV1A.5343s0010 SapurV1A.0038s0600 SapurV1A.0290s0180 SapurV1A.0480s0290 SapurV1A.4122s0010 SapurV1A.2745s0040 SapurV1A.0569s0070 SapurV1A.0587s0160 SapurV1A.1547s0040 SapurV1A.0722s0130 SapurV1A.2810s0030 SapurV1A.0173s0150 SapurV1A.0527s0200 SapurV1A.0121s0090 SapurV1A.0907s0020 SapurV1A.1114s0110
SapurV1A.0419s0040 SapurV1A.0755s0110 SapurV1A.0297s0160 SapurV1A.0005s0670 SapurV1A.0554s0160 SapurV1A.0449s0230 SapurV1A.0290s0220 SapurV1A.0012s0010 SapurV1A.0558s0100 SapurV1A.1545s0050 SapurV1A.0096s0060 SapurV1A.1438s0030 SapurV1A.2871s0010 SapurV1A.0081s0290 SapurV1A.4668s0010 SapurV1A.0005s1200 SapurV1A.0262s0320 SapurV1A.0474s0120 SapurV1A.6795s0010 SapurV1A.0030s0410 SapurV1A.0327s0120 SapurV1A.0519s0060 SapurV1A.0766s0090 SapurV1A.1767s0030 SapurV1A.0036s0770
SapurV1A.1352s0010 SapurV1A.0009s0760 SapurV1A.0699s0210 SapurV1A.0432s0230 SapurV1A.1578s0050 SapurV1A.1059s0090 SapurV1A.0824s0060 SapurV1A.0629s0040 SapurV1A.0473s0100 SapurV1A.0352s0080 SapurV1A.3741s0010 SapurV1A.0226s0310 SapurV1A.0266s0020 SapurV1A.0276s0140 SapurV1A.2094s0040 SapurV1A.0289s0070 SapurV1A.0008s0700 SapurV1A.0164s0060 SapurV1A.2215s0020 SapurV1A.0263s0230 SapurV1A.0296s0110 SapurV1A.0007s1030 SapurV1A.0938s0040 SapurV1A.0028s0040 SapurV1A.1761s0070
SapurV1A.1257s0040 SapurV1A.0053s0490 SapurV1A.0517s0110 SapurV1A.0032s0320 SapurV1A.0090s0450 SapurV1A.1821s0020 SapurV1A.0444s0140 SapurV1A.0050s0370 SapurV1A.0048s0740 SapurV1A.0022s0570 SapurV1A.0263s0180 SapurV1A.0223s0110 SapurV1A.1227s0040 SapurV1A.0028s0530 SapurV1A.0107s0420 SapurV1A.2410s0010 SapurV1A.1354s0010 SapurV1A.0440s0080 SapurV1A.0223s0280 SapurV1A.1223s0050 SapurV1A.0120s0190 SapurV1A.1050s0010 SapurV1A.0317s0260 SapurV1A.0386s0250 SapurV1A.0157s0130
SapurV1A.0184s0220 SapurV1A.0498s0030 SapurV1A.0243s0370 SapurV1A.2044s0010 SapurV1A.1122s0060 SapurV1A.0504s0130 SapurV1A.0401s0090 SapurV1A.0166s0220 SapurV1A.0418s0050 SapurV1A.0353s0150 SapurV1A.0169s0240 SapurV1A.0038s0800 SapurV1A.0108s0370 SapurV1A.0247s0210 SapurV1A.0008s1060 SapurV1A.2474s0010 SapurV1A.0072s0090 SapurV1A.2683s0010 SapurV1A.0422s0110 SapurV1A.0006s0260 SapurV1A.0318s0140 SapurV1A.0241s0190 SapurV1A.0006s1430 SapurV1A.0196s0020 SapurV1A.0256s0040
SapurV1A.0850s0020 SapurV1A.0210s0220 SapurV1A.0350s0020 SapurV1A.0118s0050 SapurV1A.0549s0190 SapurV1A.0041s0830 SapurV1A.0379s0150 SapurV1A.1451s0040 SapurV1A.0187s0170 SapurV1A.0073s0010 SapurV1A.0590s0040 SapurV1A.0088s0380 SapurV1A.1303s0010 SapurV1A.0397s0020 SapurV1A.0129s0520 SapurV1A.0028s0810 SapurV1A.0278s0360 SapurV1A.0420s0160 SapurV1A.0999s0060 SapurV1A.0742s0160 SapurV1A.0910s0130 SapurV1A.0963s0040 SapurV1A.0485s0060 SapurV1A.0405s0190 SapurV1A.0826s0080
SapurV1A.0122s0040 SapurV1A.0262s0140 SapurV1A.0041s0400 SapurV1A.0069s0430 SapurV1A.0258s0080 SapurV1A.0314s0060 SapurV1A.0020s0390 SapurV1A.0722s0160 SapurV1A.0015s1000 SapurV1A.1532s0030 SapurV1A.0001s1690 SapurV1A.0271s0110
